# Limonene and pinene degradation - Pseudonocardia dioxanivorans
KEGG pathway pdx00903
Organism: Pseudonocardia dioxanivorans (Prokaryotes > Bacteria > Actinomycetota > Pseudonocardia)
Genes are placed on KEGG's reference pathway by orthology. The organism may not use every step.
Class: Metabolism > Metabolism of terpenoids and polyketides

Reactions
  (3S,6R)-6-Isopropenyl-3-methyl-2-oxo-oxepanone => (5R)-6-Hydroxy-5-isopropenyl-2-methylhexanoate. (3S,6R)-6-Isopropenyl-3-methyl-2-oxo-oxepanone + H2O <=> (5R)-6-Hydroxy-5-isopropenyl-2-methylhexanoate (R06391, EC 3.1.1.83). Catalysed by epsilon-lactone hydrolase: Psed_0489.
  (4R,7R)-4-Isopropenyl-7-methyl-2-oxo-oxepanone => (3R)-6-Hydroxy-3-isopropenyl-heptanoate. (4R,7R)-4-Isopropenyl-7-methyl-2-oxo-oxepanone + H2O <=> (3R)-6-Hydroxy-3-isopropenyl-heptanoate (R06390, EC 3.1.1.83). Catalysed by epsilon-lactone hydrolase: Psed_0489.
  Perillyl aldehyde => Perillic acid. Perillyl aldehyde + H2O + NAD+ <=> Perillic acid + NADH + H+ (R06366, EC 1.2.1.3). Catalysed by aldehyde dehydrogenase (NAD+): Psed_1800, Psed_1899, Psed_2161.
  (3S,6S)-6-Isopropenyl-3-methyl-2-oxo-oxepanone => (5S)-6-Hydroxy-5-isopropenyl-2-methylhexanoate. (3S,6S)-6-Isopropenyl-3-methyl-2-oxo-oxepanone + H2O <=> (5S)-6-Hydroxy-5-isopropenyl-2-methylhexanoate (R06393, EC 3.1.1.83). Catalysed by epsilon-lactone hydrolase: Psed_0489.
  (4S,7R)-4-Isopropenyl-7-methyl-2-oxo-oxepanone => (3S)-6-Hydroxy-3-isopropenyl-heptanoate. (4S,7R)-4-Isopropenyl-7-methyl-2-oxo-oxepanone + H2O <=> (3S)-6-Hydroxy-3-isopropenyl-heptanoate (R06392, EC 3.1.1.83). Catalysed by epsilon-lactone hydrolase: Psed_0489.
  (R)-Limonene => Limonene-1,2-epoxide. (R)-Limonene + NADH + Oxygen + H+ <=> Limonene-1,2-epoxide + NAD+ + H2O (R06398, EC 1.14.13.107). Catalysed by limonene 1,2-monooxygenase: Psed_5126.
  Limonene-1,2-epoxide => Limonene-1,2-diol. Limonene-1,2-epoxide + H2O <=> Limonene-1,2-diol (R05784, EC 3.3.2.8). Catalysed by limonene-1,2-epoxide hydrolase: Psed_1471.
  (S)-Limonene => (4S)-Limonene-1,2-epoxide. (S)-Limonene + NADH + H+ + Oxygen <=> (4S)-Limonene-1,2-epoxide + NAD+ + H2O (R09385, EC 1.14.13.107). Catalysed by limonene 1,2-monooxygenase: Psed_5126.
  (4S)-Limonene-1,2-epoxide => (1R,2R,4S)-Limonene-1,2-diol. (4S)-Limonene-1,2-epoxide + H2O <=> (1R,2R,4S)-Limonene-1,2-diol (R09387, EC 3.3.2.8). Catalysed by limonene-1,2-epoxide hydrolase: Psed_1471.
  (S)-Limonene => (4S)-Limonene-1,2-epoxide. (S)-Limonene + NADPH + Oxygen + H+ <=> (4S)-Limonene-1,2-epoxide + NADP+ + H2O (R09389, EC 1.14.13.107). Catalysed by limonene 1,2-monooxygenase: Psed_5126.
  (R)-Limonene => Limonene-1,2-epoxide. (R)-Limonene + NADPH + Oxygen + H+ <=> Limonene-1,2-epoxide + NADP+ + H2O (R09393, EC 1.14.13.107). Catalysed by limonene 1,2-monooxygenase: Psed_5126.
